MapMan bin: Secondary metabolism > terpenoids > terpene biosynthesis > triterpenoid synthase
Species: Allium sativum
Database: MapMan bin assignment (PLAZA 5.0)
Identifier: 9.1.4.3
Parent bin: Secondary metabolism > terpenoids > terpene biosynthesis

Genes assigned to this bin (7):
- Asa7G00011
- Asa7G00012
- Asa7G02290
- Asa7G02300
- Asa7G02301
- Asa7G02305
- Asa8G01661
